Pathway: Fructose and mannose metabolism - Stereum hirsutum
KEGG pathway shs00051
Organism: Stereum hirsutum (Eukaryotes > Fungi > Basidiomycetes > Agaricomycetes)
The steps and any description are KEGG's general ones. This genome's genes are matched to them by orthology.
Class: Metabolism > Carbohydrate metabolism

GDP-Man biosynthesis, Man => GDP-Man (module M01015, complete in this genome):
1) D-Mannose => D-Mannose 6-phosphate. ATP + D-Mannose <=> ADP + D-Mannose 6-phosphate (R01326, EC 2.7.1.1). Catalysed by hexokinase: STEHIDRAFT_146237, STEHIDRAFT_146600.
2) D-Mannose 6-phosphate <=> D-Mannose 1-phosphate (R01818, EC 5.4.2.8). Catalysed by phosphomannomutase: STEHIDRAFT_97734.
3) D-Mannose 1-phosphate => GDP-mannose. GTP + D-Mannose 1-phosphate <=> Diphosphate + GDP-mannose (R00885, EC 2.7.7.13). Catalysed by mannose-1-phosphate guanylyltransferase: STEHIDRAFT_143058, STEHIDRAFT_50858.

GDP-L-Fuc biosynthesis, GDP-Man => GDP-L-Fuc (module M01016, complete in this genome):
1) GDP-mannose => GDP-4-dehydro-6-deoxy-D-mannose. GDP-mannose <=> GDP-4-dehydro-6-deoxy-D-mannose + H2O (R00888, EC 4.2.1.47). Catalysed by GDPmannose 4,6-dehydratase: STEHIDRAFT_121109.
2) GDP-4-dehydro-6-deoxy-D-mannose => GDP-L-fucose. GDP-L-fucose + NADP+ <=> GDP-4-dehydro-6-deoxy-D-mannose + NADPH + H+ (R05692, EC 1.1.1.271). Catalysed by GDP-L-fucose synthase: STEHIDRAFT_96614.

Further reactions:
  D-Fructose 6-phosphate <=> D-Mannose 6-phosphate. D-Mannose 6-phosphate <=> D-Fructose 6-phosphate (R00772, EC 5.3.1.8). Catalysed by mannose-6-phosphate isomerase: STEHIDRAFT_140095, STEHIDRAFT_148483.
  D-Fructose => D-Fructose 6-phosphate. ATP + D-Fructose <=> ADP + D-Fructose 6-phosphate (R00760, EC 2.7.1.1). Catalysed by hexokinase: STEHIDRAFT_146237, STEHIDRAFT_146600.
  D-Fructose 6-phosphate => D-Fructose 1,6-bisphosphate. ATP + D-Fructose 6-phosphate <=> ADP + D-Fructose 1,6-bisphosphate (R00756, EC 2.7.1.11). Catalysed by 6-phosphofructokinase 1: STEHIDRAFT_49352.
  D-Fructose 1,6-bisphosphate => D-Fructose 6-phosphate. D-Fructose 1,6-bisphosphate + H2O <=> D-Fructose 6-phosphate + Orthophosphate (R00762, EC 3.1.3.11). Catalysed by fructose-1,6-bisphosphatase I: STEHIDRAFT_74486.
  D-Fructose 1,6-bisphosphate <=> D-Glyceraldehyde 3-phosphate. D-Fructose 1,6-bisphosphate <=> Glycerone phosphate + D-Glyceraldehyde 3-phosphate (R01068, EC 4.1.2.13). Catalysed by fructose-bisphosphate aldolase, class I: STEHIDRAFT_58340; fructose-bisphosphate aldolase, class II: STEHIDRAFT_131721, STEHIDRAFT_168130.
  D-Glyceraldehyde 3-phosphate <=> Glycerone phosphate (R01015, EC 5.3.1.1). Catalysed by triosephosphate isomerase (TIM): STEHIDRAFT_100653.
  beta-D-Fructose 2,6-bisphosphate => D-Fructose 6-phosphate. beta-D-Fructose 2,6-bisphosphate + H2O <=> D-Fructose 6-phosphate + Orthophosphate (R00763, EC 3.1.3.46). Catalysed by 6-phosphofructo-2-kinase / fructose-2,6-biphosphatase 2: STEHIDRAFT_51288; 6-phosphofructo-2-kinase / fructose-2,6-biphosphatase 4: STEHIDRAFT_52769.
  D-Fructose 1-phosphate <=> Glycerone phosphate + D-Glyceraldehyde (R02568, EC 4.1.2.13). Catalysed by fructose-bisphosphate aldolase, class I: STEHIDRAFT_58340; fructose-bisphosphate aldolase, class II: STEHIDRAFT_131721, STEHIDRAFT_168130.
  D-Glyceraldehyde => D-Glyceraldehyde 3-phosphate. ATP + D-Glyceraldehyde <=> ADP + D-Glyceraldehyde 3-phosphate (R01059, EC 2.7.1.28). Catalysed by triose/dihydroxyacetone kinase / FAD-AMP lyase (cyclizing): STEHIDRAFT_137393, STEHIDRAFT_139617, STEHIDRAFT_58915.
  1,4-beta-D-Mannan => D-Mannose. 1,4-beta-D-Mannan + (n-1) H2O <=> n D-Mannose (R01332, EC 3.2.1.78). Catalysed by mannan endo-1,4-beta-mannosidase: STEHIDRAFT_125463, STEHIDRAFT_169779, STEHIDRAFT_74462.
  L-Rhamnofuranose => L-Rhamnono-1,4-lactone. L-Rhamnofuranose + NAD+ <=> L-Rhamnono-1,4-lactone + NADH + H+ (R03942, EC 1.1.1.173). Catalysed by L-rhamnose 1-dehydrogenase: STEHIDRAFT_89569.
  D-Sorbitol <=> D-Fructose. D-Sorbitol + NAD+ <=> D-Fructose + NADH + H+ (R00875, EC 1.1.1.14). Catalysed by L-iditol 2-dehydrogenase: STEHIDRAFT_138177, STEHIDRAFT_171228.
  D-Allose 6-phosphate <=> D-Allulose 6-phosphate (R09030, EC 5.3.1.6). Catalysed by ribose 5-phosphate isomerase B: STEHIDRAFT_98416.
  L-Fuconate => 2-Dehydro-3-deoxy-L-fuconate. L-Fuconate <=> 2-Dehydro-3-deoxy-L-fuconate + H2O (R03688, EC 4.2.1.68). Catalysed by L-fuconate dehydratase: STEHIDRAFT_119569, STEHIDRAFT_132250.
  L-Rhamnose => L-Rhamnono-1,4-lactone. L-Rhamnose + NADP+ <=> L-Rhamnono-1,4-lactone + NADPH + H+ (R10788, EC 1.1.1.377, 1.1.1.378). Catalysed by L-rhamnose 1-dehydrogenase: STEHIDRAFT_89569.
  L-Rhamnose => L-Rhamnono-1,4-lactone. L-Rhamnose + NAD+ <=> L-Rhamnono-1,4-lactone + NADH + H+ (R10995, EC 1.1.1.378). Catalysed by L-rhamnose 1-dehydrogenase: STEHIDRAFT_89569.

Compounds on the reference map, across all species:
D-Fructose 6-phosphate; D-Fructose; GDP-mannose; Glycerone phosphate; D-Glyceraldehyde 3-phosphate; D-Mannose; (S)-Lactate; L-Sorbose; alpha-D-Glucose; D-Mannose 6-phosphate; GDP-L-fucose; D-Fructose 1,6-bisphosphate; Mannitol; (S)-Lactaldehyde; Mannan; L-Rhamnose; D-Glyceraldehyde; D-Mannose 1-phosphate; D-Mannitol 1-phosphate; beta-D-Fructose 2,6-bisphosphate; D-Sorbitol; L-Rhamnulose; GDP-D-mannuronate; L-Fucose; D-Fructose 1-phosphate; Sorbitol 6-phosphate; L-Fuculose 1-phosphate; L-Rhamnulose 1-phosphate; GDP-4-dehydro-6-deoxy-D-mannose; Fructan; D-Allose; L-Fuconate; L-Fuculose; (Alginate)n; L-Rhamnonate; L-Rhamnofuranose; 1,4-beta-D-Mannan; Sorbose 1-phosphate; D-Allose 6-phosphate; GDP-6-deoxy-D-talose; L-Fucose 1-phosphate; L-Rhamnono-1,4-lactone; GDP-6-deoxy-D-mannose; beta-D-Fructose 2-phosphate; 2-Dehydro-3-deoxy-L-fuconate; 2-Dehydro-3-deoxy-L-rhamnonate; (beta-D-Mannuronate)n; Oligouronide with 4-deoxy-alpha-L-erythro-hex-4-enopyranuronosyl group; ADP-mannose; 2-(alpha-D-Mannosyl)-3-phosphoglycerate; 2-O-(alpha-D-Mannosyl)-D-glycerate; L-Fucono-1,5-lactone; D-Allulose 6-phosphate; 2,4-Diketo-3-deoxy-L-fuconate; beta-L-Fucopyranose

Modules complete in this genome:
  GDP-L-Fuc biosynthesis, GDP-Man => GDP-L-Fuc (M01016)
  GDP-Man biosynthesis, Man => GDP-Man (M01015)
  GDP-Man biosynthesis, Fru-6P => GDP-Man (M01000)

Related pathways:
  Glycolysis / Gluconeogenesis; Galactose metabolism; Ascorbate and aldarate metabolism; N-Glycan biosynthesis; Amino sugar and nucleotide sugar metabolism; Pyruvate metabolism
